Glutathione metabolism in Klebsiella pneumoniae ERR2221372
Subsystem of AGORA2 Klebsiella pneumoniae ERR2221372, a genome-scale metabolic model of Klebsiella pneumoniae ERR2221372, version 2.01. It holds 8 reactions and 13 genes.
Reactions are grouped by the subsystem they have in other AGORA2 strains.

1. (5-Glutamyl)-peptide:amino-acid 5-glutamyltransferase, EC 2.3.2.2
   L-3-Cyanoalanine + L-glutamate + H+ <-> gamma-Glutamyl-beta-cyanoalanine + H2O  (cytoplasm)
   Genes: ERR2221372.contigs.RAST.CDS.4888 or ERR2221372.contigs.RAST.CDS.3814

2. (5-Glutamyl)-peptide:amino-acid 5-glutamyltransferase, EC 2.3.2.2
   L-3-Cyanoalanine + L-glutamate + 2 H+ -> gamma-Glutamyl-3-aminopropiononitrile + CO2 + H2O  (cytoplasm)
   Genes: ERR2221372.contigs.RAST.CDS.3814 or ERR2221372.contigs.RAST.CDS.4888

3. Alanyl Aminopeptidase (Cys-Gly), EC 3.4.11.1, 3.4.11.2, 3.4.11.23, 3.4.13.-, 3.4.13.18
   L-cysteinylglycine + H2O -> L-cysteine + Glycine  (cytoplasm)
   Genes: ERR2221372.contigs.RAST.CDS.4986 or ERR2221372.contigs.RAST.CDS.2658 or ERR2221372.contigs.RAST.CDS.1078 or ERR2221372.contigs.RAST.CDS.2010 or ERR2221372.contigs.RAST.CDS.1538 or ERR2221372.contigs.RAST.CDS.750 or ERR2221372.contigs.RAST.CDS.3038 or ERR2221372.contigs.RAST.CDS.750

4. Gamma-Glutamylcysteine Synthetase, EC 6.3.2.2
   ATP + L-cysteine + L-glutamate -> ADP + gamma-L-Glutamyl-L-cysteine + H+ + phosphate  (cytoplasm)
   Genes: ERR2221372.contigs.RAST.CDS.2513

5. Glutathione Synthetase, EC 6.3.2.3
   ATP + gamma-L-Glutamyl-L-cysteine + Glycine -> ADP + Reduced glutathione + H+ + phosphate  (cytoplasm)
   Genes: ERR2221372.contigs.RAST.CDS.122

6. Glutathione Peroxidase, EC 1.11.1.9
   2 Reduced glutathione + Hydrogen peroxide -> Oxidized glutathione + 2 H2O  (cytoplasm)
   Genes: ERR2221372.contigs.RAST.CDS.4479

7. glutathione disulfide reductase, EC 1.8.1.7
   2 Reduced glutathione + NADP+ <-> Oxidized glutathione + H+ + NADPH  (cytoplasm)
   Genes: ERR2221372.contigs.RAST.CDS.3873

8. Gamma-glutamyltransferase, EC 2.3.2.2
   L-cysteinylglycine + L-glutamate -> Reduced glutathione + H2O  (cytoplasm)
   Genes: ERR2221372.contigs.RAST.CDS.4888 or ERR2221372.contigs.RAST.CDS.3814

Genes: ERR2221372.contigs.RAST.CDS.4888, ERR2221372.contigs.RAST.CDS.3814, ERR2221372.contigs.RAST.CDS.4986, ERR2221372.contigs.RAST.CDS.2658, ERR2221372.contigs.RAST.CDS.1078, ERR2221372.contigs.RAST.CDS.2010, ERR2221372.contigs.RAST.CDS.1538, ERR2221372.contigs.RAST.CDS.750, ERR2221372.contigs.RAST.CDS.3038, ERR2221372.contigs.RAST.CDS.2513, ERR2221372.contigs.RAST.CDS.4479, ERR2221372.contigs.RAST.CDS.3873, ERR2221372.contigs.RAST.CDS.122